RNA degradation - Onion yellows phytoplasma OY-M
KEGG pathway poy03018
Organism: Onion yellows phytoplasma OY-M (Prokaryotes > Bacteria > Mycoplasmatota > Phytoplasma)
Derived from the reference map by orthology, which does not show that the pathway is active here.
Class: Genetic Information Processing > Folding, sorting and degradation

[Genes]
- pfkA (PAM_281): 6-phosphofructokinase [K00850; EC 2.7.1.11]
- pnp (PAM_251): polyribonucleotide nucleotidyltransferase [K00962; EC 2.7.7.8]
- eno (PAM_284): enolase [K01689; EC 4.2.1.11]
- dnaK (PAM_704): molecular chaperone DnaK [K04043]
- groEL (PAM_121): chaperonin GroEL [K04077; EC 5.6.1.7]
- srmB (PAM_714): ATP-dependent RNA helicase DeaD [K05592; EC 5.6.2.7]
- PAM_272: ribonucrease Y [K18682; EC 3.1.-.-]
